Cholesterol biosynthesis in Amphiprion ocellaris

Class: Steroid biosynthesis. Proteins placed by automatic annotation (unreviewed entries).

Member: diphosphomevalonate decarboxylase (EC 4.1.1.33). Genes: ENSAOCG00000004494.2 (A0A3Q1AK19)
  (R)-5-diphosphomevalonate + ATP = isopentenyl diphosphate + ADP + CO2 + phosphate [RHEA:23732]
Member: 7-dehydrocholesterol reductase (EC 1.3.1.21). Genes: DHCR7 (A0A3Q1C044)
  cholesterol + NADP(+) = 7-dehydrocholesterol + NADPH + H(+) [RHEA:23984]
  7-dehydrodesmosterol + NADPH + H(+) = desmosterol + NADP(+) [RHEA:46740]
Member: Delta(14)-sterol reductase (EC 1.3.1.70). Genes: TM7SF2 (A0A3Q1BVM1)
  5alpha-cholest-8,14-dien-3beta-ol + NADPH + H(+) = 5alpha-cholest-8-en-3beta-ol + NADP(+) [RHEA:46456]
  4,4-dimethyl-5alpha-cholesta-8,24-dien-3beta-ol + NADP(+) = 4,4-dimethyl-5alpha-cholesta-8,14,24-trien-3beta-ol + NADPH + H(+) [RHEA:18561]
  4,4-dimethyl-8,14-cholestadien-3beta-ol + NADPH + H(+) = 4,4-dimethyl-5alpha-cholest-8-en-3beta-ol + NADP(+) [RHEA:46812]
